# Zosma62g00220 targets

Organism: Zostera marina
Source: PlantRegMap
Method: promoter scan with the factor's binding motif, no further support

Genes with the motif in their promoter (436):
Zosma2g02500 Zosma75g00240 Zosma29g01640 Zosma7g00730 Zosma234g00160 Zosma107g00800 Zosma9g01050 Zosma2g02090 Zosma56g01320 Zosma47g00730 Zosma14g01240 Zosma180g00190 Zosma278g00130 Zosma50g00330 Zosma35g00380 Zosma1g00520 Zosma5g00050 Zosma14g01370 Zosma2g00070 Zosma6g01210 Zosma136g00130 Zosma40g00510 Zosma101g00150 Zosma101g00710 Zosma65g00960
Zosma305g00030 Zosma5g01490 Zosma54g01010 Zosma114g00440 Zosma397g00070 Zosma69g00810 Zosma120g00490 Zosma271g00140 Zosma177g00100 Zosma78g00370 Zosma145g00250 Zosma174g00090 Zosma42g00330 Zosma1911g00010 Zosma58g00700 Zosma37g00920 Zosma59g00820 Zosma509g00020 Zosma223g00210 Zosma14g00510 Zosma107g00630 Zosma38g00950 Zosma2g02060 Zosma92g00780 Zosma12088g00010
Zosma24g00290 Zosma52g00940 Zosma61g00320 Zosma474g00160 Zosma116g00630 Zosma153g00190 Zosma47g00480 Zosma114g00450 Zosma173g00250 Zosma241g00180 Zosma267g00350 Zosma193g00260 Zosma177g00080 Zosma407g00030 Zosma72g00620 Zosma101g00720 Zosma113g00250 Zosma95g00610 Zosma105g00500 Zosma70g00670 Zosma46g00740 Zosma80g00060 Zosma121g00630 Zosma30g00780 Zosma129g00350
Zosma2g01550 Zosma24g00590 Zosma125g00420 Zosma340g00010 Zosma250g00040 Zosma147g00180 Zosma33g00450 Zosma157g00050 Zosma50g00820 Zosma112g00160 Zosma2g01970 Zosma31g00150 Zosma35g00080 Zosma72g00370 Zosma37g00700 Zosma80g00070 Zosma255g00050 Zosma29g00400 Zosma64g00640 Zosma261g00260 Zosma261g00110 Zosma55g00790 Zosma96g00560 Zosma192g00390 Zosma1g02890
Zosma270g00180 Zosma85g01150 Zosma49g00890 Zosma4g01200 Zosma101g00620 Zosma2g03610 Zosma35g00460 Zosma133g00710 Zosma166g00700 Zosma399g00010 Zosma55g00780 Zosma21g00690 Zosma116g00240 Zosma74g01190 Zosma49g00540 Zosma32g00130 Zosma80g00210 Zosma105g00510 Zosma271g00150 Zosma185g00350 Zosma216g00130 Zosma14g01670 Zosma50g00840 Zosma15g00710 Zosma114g00460
Zosma74g01180 Zosma191g00010 Zosma77g00800 Zosma168g00120 Zosma62g00260 Zosma4g00560 Zosma2g00930 Zosma381g00190 Zosma16g00210 Zosma63g00360 Zosma21g00320 Zosma58g00630 Zosma64g00570 Zosma2g00530 Zosma94g00180 Zosma141g00210 Zosma164g00110 Zosma92g00790 Zosma166g00720 Zosma125g00370 Zosma351g00120 Zosma122g00140 Zosma38g01140 Zosma4g00300 Zosma118g00150
Zosma289g00260 Zosma15g00120 Zosma2g01410 Zosma116g00270 Zosma271g00210 Zosma47g00520 Zosma106g00670 Zosma281g00020 Zosma56g00630 Zosma327g00040 Zosma252g00040 Zosma10g00850 Zosma174g00300 Zosma186g00310 Zosma109g00020 Zosma133g00700 Zosma92g00090 Zosma13g01010 Zosma26g00700 Zosma3g00080 Zosma10g01150 Zosma155g00540 Zosma179g00090 Zosma101g00630 Zosma33g01160
Zosma239g00070 Zosma76g00610 Zosma40g00100 Zosma92g00100 Zosma38g00350 Zosma126g00090 Zosma76g01130 Zosma173g00180 Zosma3g01070 Zosma41g01220 Zosma6g00230 Zosma194g00140 Zosma296g00050 Zosma230g00360 Zosma69g00130 Zosma196g00340 Zosma20g01410 Zosma97g00370 Zosma487g00060 Zosma132g00110 Zosma91g00300 Zosma15g00940 Zosma112g00520 Zosma26g01290 Zosma27g00930
Zosma319g00010 Zosma1g03420 Zosma42g00420 Zosma94g00020 Zosma11g00250 Zosma133g00390 Zosma449g00030 Zosma101g00350 Zosma66g00080 Zosma38g00790 Zosma595g00020 Zosma22g01000 Zosma30g01290 Zosma123g00600 Zosma54g00800 Zosma5g00760 Zosma35g00550 Zosma391g00050 Zosma178g00060 Zosma127g00040 Zosma96g00730 Zosma18g00490 Zosma25g00630 Zosma127g00020 Zosma116g00280
Zosma305g00010 Zosma6g01710 Zosma67g00310 Zosma143g00170 Zosma35g00390 Zosma12g00350 Zosma40g00160 Zosma27g01250 Zosma150g00360 Zosma39g00010 Zosma29g00990 Zosma47g00440 Zosma400g00040 Zosma95g00670 Zosma404g00010 Zosma25g00640 Zosma356g00170 Zosma9g01330 Zosma25g01040 Zosma37g00500 Zosma52g01300 Zosma166g00590 Zosma161g00600 Zosma45g00310 Zosma32g00220
Zosma49g00120 Zosma64g00890 Zosma1g02600 Zosma64g00600 Zosma64g00650 Zosma3g00220 Zosma118g00490 Zosma185g00640 Zosma35g00580 Zosma30g00160 Zosma238g00060 Zosma2g02980 Zosma120g00190 Zosma207g00090 Zosma17g00190 Zosma486g00130 Zosma234g00110 Zosma92g00550 Zosma396g00030 Zosma2g02650 Zosma114g00390 Zosma573g00070 Zosma721g00050 Zosma181g00040 Zosma116g00520
Zosma425g00130 Zosma23g01090 Zosma38g01260 Zosma185g00650 Zosma4023g00020 Zosma209g00120 Zosma33g01090 Zosma49g00110 Zosma18g01220 Zosma19g01210 Zosma5g00480 Zosma6g01770 Zosma90g00140 Zosma55g00520 Zosma114g00640 Zosma2g00830 Zosma97g00640 Zosma5g00800 Zosma111g00140 Zosma79g00340 Zosma117g00170 Zosma73g00140 Zosma115g00110 Zosma399g00020 Zosma53g00810
Zosma96g00320 Zosma103g00510 Zosma74g00410 Zosma105g00390 Zosma53g00010 Zosma14g00190 Zosma256g00070 Zosma18g01310 Zosma340g00190 Zosma28g00160 Zosma44g01440 Zosma74g00040 Zosma6g01280 Zosma126g00080 Zosma27g01270 Zosma222g00150 Zosma99g00430 Zosma18g00550 Zosma87g00870 Zosma16g01520 Zosma54g01020 Zosma235g00210 Zosma177g00470 Zosma82g00930 Zosma47g00600
Zosma3g01850 Zosma178g00160 Zosma14g01330 Zosma35g00440 Zosma51g00400 Zosma101g00840 Zosma42g00630 Zosma12g00220 Zosma214g00360 Zosma38g00210 Zosma107g00640 Zosma53g00800 Zosma118g00030 Zosma362g00010 Zosma34g00800 Zosma25g01680 Zosma381g00180 Zosma75g00430 Zosma93g00180 Zosma107g00770 Zosma99g00400 Zosma22g00100 Zosma141g00040 Zosma37g00900 Zosma83g00490
Zosma59g00050 Zosma379g00160 Zosma4g00550 Zosma203g00200 Zosma361g00130 Zosma71g00190 Zosma29g00600 Zosma694g00030 Zosma2g00850 Zosma26g00820 Zosma68g00530 Zosma248g00480 Zosma116g00530 Zosma28g00260 Zosma149g00110 Zosma237g00370 Zosma58g00060 Zosma193g00230 Zosma216g00090 Zosma29g01140 Zosma1g00530 Zosma146g00250 Zosma95g00600 Zosma1g02590 Zosma95g00440
Zosma41g00690 Zosma132g00100 Zosma23g00650 Zosma13g00750 Zosma96g00530 Zosma185g00360 Zosma290g00070 Zosma5g01040 Zosma132g00430 Zosma462g00060 Zosma72g00610 Zosma182g00410 Zosma131g00110 Zosma81g00310 Zosma125g00360 Zosma101g00640 Zosma99g00210 Zosma64g00280 Zosma19g01050 Zosma75g00100 Zosma26g01000 Zosma20g00440 Zosma96g00780 Zosma52g01020 Zosma162g00320
Zosma379g00170 Zosma1406g00020 Zosma120g00700 Zosma77g00120 Zosma52g01030 Zosma82g00590 Zosma71g00370 Zosma197g00130 Zosma5g00770 Zosma34g00820 Zosma9g01060 Zosma29g00970 Zosma24g01610 Zosma261g00100 Zosma89g00530 Zosma52g00010 Zosma56g00640 Zosma2g02510 Zosma95g00450 Zosma206g00130 Zosma5g01660 Zosma81g01140 Zosma339g00140 Zosma65g00690 Zosma74g01060
Zosma275g00130 Zosma373g00130 Zosma88g00180 Zosma356g00180 Zosma13g00110 Zosma241g00140 Zosma1g02430 Zosma1g00510 Zosma200g00290 Zosma31g01180 Zosma52g00590
